# Cysteine and methionine metabolism - Fluviibacter phosphoraccumulans
KEGG pathway fpho00270
Organism: Fluviibacter phosphoraccumulans (Prokaryotes > Bacteria > Betaproteobacteria > Fluviibacter)
Projected from a reference pathway through KEGG orthologs, so not all of it need apply to this organism.
Only part of this genome's gene assignments is listed here.
Class: Metabolism > Amino acid metabolism

## Cysteine biosynthesis, serine => cysteine (module M00021, complete in this genome)
1) L-Serine <=> O-Acetyl-L-serine. L-Serine + Acetyl-CoA <=> O-Acetyl-L-serine + CoA (R00586, EC 2.3.1.30). Catalysed by serine O-acetyltransferase: cysE (SHINM1_010440).
2) O-Acetyl-L-serine + Hydrogen sulfide => L-Cysteine. O-Acetyl-L-serine + Hydrogen sulfide <=> L-Cysteine + Acetate (R00897, EC 2.5.1.47). Catalysed by cysteine synthase: cysK (SHINM1_013580).

## Methionine biosynthesis, aspartate => homoserine => methionine (module M00017, partly present)
1) L-Aspartate => 4-Phospho-L-aspartate. ATP + L-Aspartate <=> ADP + 4-Phospho-L-aspartate (R00480, EC 2.7.2.4). Catalysed by aspartate kinase: SHINM1_008890.
2) 4-Phospho-L-aspartate => L-Aspartate 4-semialdehyde. L-Aspartate 4-semialdehyde + Orthophosphate + NADP+ <=> 4-Phospho-L-aspartate + NADPH + H+ (R02291, EC 1.2.1.11). Catalysed by aspartate-semialdehyde dehydrogenase: asd (SHINM1_008420).
3) L-Aspartate 4-semialdehyde <=> L-Homoserine. L-Homoserine + NAD+ <=> L-Aspartate 4-semialdehyde + NADH + H+ (R01773, EC 1.1.1.3). Catalysed by homoserine dehydrogenase: hom (SHINM1_003740). Alternatively: L-Homoserine + NADP+ <=> L-Aspartate 4-semialdehyde + NADPH + H+ (R01775, EC 1.1.1.3). Catalysed by homoserine dehydrogenase: hom.
4) L-Homoserine <=> O-Succinyl-L-homoserine. Succinyl-CoA + L-Homoserine <=> CoA + O-Succinyl-L-homoserine (R01777, EC 2.3.1.46). Catalysed by homoserine O-acetyltransferase/O-succinyltransferase: metX (SHINM1_020910).
5) O-Succinyl-L-homoserine => L-Cystathionine. Reaction R03260.
6) From the product of step 3: L-Homoserine => O-Phospho-L-homoserine. Reaction R01771.
7) O-Phospho-L-homoserine => L-Cystathionine. Reaction R13363.
8) L-Cystathionine => L-Homocysteine. L-Cystathionine + H2O <=> L-Homocysteine + Ammonia + Pyruvate (R01286, EC 4.4.1.13). Catalysed by cysteine-S-conjugate beta-lyase: SHINM1_009280.
9) L-Homocysteine => L-Methionine. 5-Methyltetrahydrofolate + L-Homocysteine <=> Tetrahydrofolate + L-Methionine (R00946, EC 2.1.1.13). Catalysed by 5-methyltetrahydrofolate--homocysteine methyltransferase: metH (SHINM1_020010).

## Methionine degradation (module M00035, partly present)
1) L-Methionine => S-Adenosyl-L-methionine. Orthophosphate + Diphosphate + S-Adenosyl-L-methionine <=> ATP + L-Methionine + H2O (R00177, EC 2.5.1.6). Catalysed by S-adenosylmethionine synthetase: metK (SHINM1_021640).
2) S-Adenosyl-L-methionine => S-Adenosyl-L-homocysteine. Reaction R04858.
3) S-Adenosyl-L-homocysteine => L-Homocysteine. S-Adenosyl-L-homocysteine + H2O <=> Adenosine + L-Homocysteine (R00192, EC 3.13.2.1). Catalysed by adenosylhomocysteinase: acyH (SHINM1_021630).
4) L-Serine + L-Homocysteine => L-Cystathionine. Reaction R01290.

## Further reactions
S-Adenosylmethioninamine => 5'-Methylthioadenosine. S-Adenosylmethioninamine + Putrescine <=> 5'-Methylthioadenosine + Spermidine (R01920, EC 2.5.1.16). Catalysed by spermidine synthase: SHINM1_009230, speE (SHINM1_015730).
5'-Methylthioadenosine => S-Methyl-5-thio-D-ribose 1-phosphate. 5'-Methylthioadenosine + Orthophosphate <=> Adenine + S-Methyl-5-thio-D-ribose 1-phosphate (R01402, EC 2.4.2.28). Catalysed by purine-nucleoside/S-methyl-5'-thioadenosine phosphorylase / adenosine deaminase: SHINM1_010960.
4-Methylthio-2-oxobutanoic acid => L-Methionine. 4-Methylthio-2-oxobutanoic acid + L-Glutamate <=> L-Methionine + 2-Oxoglutarate (R07396, EC 2.6.1.57). Catalysed by aromatic-amino-acid transaminase: aspC (SHINM1_009580).
Methanethiol => L-Methionine. O-Acetyl-L-homoserine + Methanethiol <=> L-Methionine + Acetate (R00651, EC 2.5.1.49). Catalysed by O-acetylhomoserine (thiol)-lyase: metY (SHINM1_005110).
5'-Methylthioadenosine => 5'-S-Methyl-5'-thioinosine. 5'-Methylthioadenosine + H2O <=> 5'-S-Methyl-5'-thioinosine + Ammonia (R09660, EC 3.5.4.31). Catalysed by 5-methylthioadenosine/S-adenosylhomocysteine deaminase: SHINM1_014360.
5'-S-Methyl-5'-thioinosine => S-Methyl-5-thio-D-ribose 1-phosphate. 5'-S-Methyl-5'-thioinosine + Orthophosphate <=> Hypoxanthine + S-Methyl-5-thio-D-ribose 1-phosphate (R09668, EC 2.4.2.44). Catalysed by 5'-methylthioinosine phosphorylase: SHINM1_011360.
S-Adenosyl-L-methionine => N-Acyl-L-homoserine lactone + 5'-Methylthioadenosine. Acyl-[acyl-carrier protein] + S-Adenosyl-L-methionine <=> Acyl-carrier protein + 5'-Methylthioadenosine + N-Acyl-L-homoserine lactone (R08940, EC 2.3.1.184). Catalysed by acyl homoserine lactone synthase: solI (SHINM1_002780).
S-Inosyl-L-homocysteine => S-Adenosyl-L-homocysteine. S-Adenosyl-L-homocysteine + H2O <=> S-Inosyl-L-homocysteine + Ammonia (R00193, EC 3.5.4.28). Catalysed by 5-methylthioadenosine/S-adenosylhomocysteine deaminase: SHINM1_014360.
L-Homoserine => O-Acetyl-L-homoserine. Acetyl-CoA + L-Homoserine <=> CoA + O-Acetyl-L-homoserine (R01776, EC 2.3.1.31). Catalysed by homoserine O-acetyltransferase/O-succinyltransferase: metX.
O-Acetyl-L-homoserine => L-Homocysteine. O-Acetyl-L-homoserine + Hydrogen sulfide <=> L-Homocysteine + Acetate (R01287, EC 2.5.1.49). Catalysed by O-acetylhomoserine (thiol)-lyase: metY.
O-Acetyl-L-homoserine => L-Homocysteine. O-Acetyl-L-homoserine + Thiosulfate + Thioredoxin + H+ <=> L-Homocysteine + Sulfite + Thioredoxin disulfide + Acetate (R02026). Catalysed by O-acetylhomoserine (thiol)-lyase: metY.
2-Oxobutanoate <=> (S)-2-Aminobutanoate. (S)-2-Aminobutanoate + 2-Oxoglutarate <=> 2-Oxobutanoate + L-Glutamate (R10991, EC 2.6.1.42). Catalysed by branched-chain amino acid aminotransferase: ilvE (SHINM1_015940).
(S)-2-Aminobutanoate => gamma-L-Glutamyl-L-2-aminobutyrate. ATP + L-Glutamate + (S)-2-Aminobutanoate <=> ADP + Orthophosphate + gamma-L-Glutamyl-L-2-aminobutyrate (R10993, EC 6.3.2.2). Catalysed by glutamate---cysteine ligase: gshA (SHINM1_020860).
O-Succinyl-L-homoserine => L-Homocysteine. O-Succinyl-L-homoserine + Hydrogen sulfide <=> L-Homocysteine + Succinate (R01288, EC 2.5.1.-). Catalysed by O-succinylhomoserine sulfhydrylase: metZ (SHINM1_008540).
L-Cysteine <=> Pyruvate. L-Cysteine + H2O <=> Hydrogen sulfide + Pyruvate + Ammonia (R00782, EC 4.4.1.13). Catalysed by cysteine-S-conjugate beta-lyase: SHINM1_009280.
L-Cystine => Thiocysteine. L-Cystine + H2O <=> Pyruvate + Ammonia + Thiocysteine (R02408, EC 4.4.1.13). Catalysed by cysteine-S-conjugate beta-lyase: SHINM1_009280.
O-Phospho-L-serine <=> 3-Phosphonooxypyruvate. O-Phospho-L-serine + 2-Oxoglutarate <=> 3-Phosphonooxypyruvate + L-Glutamate (R04173, EC 2.6.1.52). Catalysed by phosphoserine aminotransferase: serC (SHINM1_014340).
O-Phospho-L-serine => L-Cysteine. O-Phospho-L-serine + Hydrogen sulfide <=> L-Cysteine + Orthophosphate (R07274, EC 2.5.1.47). Catalysed by cysteine synthase: cysK.
O-Acetyl-L-serine => S-Sulfo-L-cysteine. O-Acetyl-L-serine + Thiosulfate <=> S-Sulfo-L-cysteine + Acetate (R03132, EC 2.5.1.144). Catalysed by S-sulfo-L-cysteine synthase (O-acetyl-L-serine-dependent): cysM (SHINM1_014200).
(2R)-3-Sulfolactate <=> 3-Sulfopyruvate. (2R)-3-Sulfolactate + NAD+ <=> 3-Sulfopyruvate + NADH + H+ (R07136, EC 1.1.1.37). Catalysed by malate dehydrogenase: mdh (SHINM1_004960).

## Modules complete in this genome
Cysteine biosynthesis, serine => cysteine (M00021)
